Organism: Elachura formosa. Proteins placed by automatic annotation (unreviewed entries).

Sub-pathway: L-cysteine from L-homocysteine and L-serine
Step 1 of 2: cystathionine beta-synthase (EC 4.2.1.22). Genes: Cbs_2 (ELAFOR_R05037, A0A851UF12)
  L-homocysteine + L-serine = L,L-cystathionine + H2O [RHEA:10112]
Step 2 of 2: cystathionine gamma-lyase (EC 4.4.1.1); homocysteine desulfhydrase (EC 4.4.1.2). Genes: Cth (ELAFOR_R15090, A0A851UUG1)
  L,L-cystathionine + H2O = 2-oxobutanoate + L-cysteine + NH4(+) [RHEA:14005]
  L-homoserine = 2-oxobutanoate + NH4(+) [RHEA:24923]
  L-homocysteine + H2O = 2-oxobutanoate + hydrogen sulfide + NH4(+) + H(+) [RHEA:14501]
  L-cysteine + H2O = hydrogen sulfide + pyruvate + NH4(+) + H(+) [RHEA:24931]
  L-selenocystathionine + H2O = L-selenocysteine + 2-oxobutanoate + NH4(+) [RHEA:31151]

Not placed at a step:
Other members. Genes: Cysa (ELAFOR_R15111, A0A851UUA8)

Pathway: L-cysteine biosynthesis (amino-acid biosynthesis) in Elachura formosa.
